Organism: Physcomitrium patens
Source: MapMan bin assignment (PLAZA 5.0)

Subgroup 1 (1):
LOC112294753

Subgroup 2 (14):
LOC112276312, LOC112276122, Pp3c17_9900, LOC112276740, LOC112276014, LOC112276409, Pp3c20_3140, Pp3c24_20540, Pp3c8_24610, Pp3c8_24700, LOC112285413, LOC112285544, LOC112273546, LOC112285329

MapMan bin: Cell cycle organisation > cell cycle control > cyclin-dependent regulation > cyclin-dependent protein kinase inhibitor activities
Identifier: 13.1.1.3
Parent bin: Cell cycle organisation > cell cycle control > cyclin-dependent regulation
Child terms with annotated genes: Cell cycle organisation > cell cycle control > cyclin-dependent regulation > cyclin-dependent protein kinase inhibitor activities > inhibitor (KRP/ICK) (1); Cell cycle organisation > cell cycle control > cyclin-dependent regulation > cyclin-dependent protein kinase inhibitor activities > inhibitor (SIM) (14)
